Organism: Mus musculus (translated from human by orthology)
Evidence: text mining, prediction, high-throughput screens or automatic expansion of pathway diagrams; not curated as such by hand

Text-mined or predicted regulation:
1. Transcription factors without a cited paper, each regulates transcription of [this gene product]: E2f1, Ets1, Fos, Stat1 [PAZAR, DoRothEA confidence D]; Elk4, Srebf1, Srf, Usf1, Usf2 [ENCODE-proximal]; Mitf [HOCOMOCO, JASPAR, PAZAR, DoRothEA confidence C]

Target: Rimoc1
Identifier: Q8BR90
Protein name: RAB7A-interacting MON1-CCZ1 complex subunit 1